Organism: Beta vulgaris subsp. vulgaris
Source: MapMan bin assignment (MapMan store resource 534)

Genes assigned to this bin (1):
- bv8_198910_iike

MapMan bin: RNA processing > RNA modification > tRNA maturation > tRNA adenine-N6-methyltransferase
Identifier: 16.2.4.4
Parent bin: RNA processing > RNA modification > tRNA maturation
